Gut microbiome atlas model msp_0484: Arginine and proline metabolism
Organism: unclassified Faecalibacterium (metagenomic species pangenome msp_0484)
15 reactions.
The model file names no subsystems; reactions are grouped by the subsystem or pathway that their identifiers have in BiGG, VMH, KEGG or MetaCyc, so a group may be only a fragment of its pathway.

- L-Arginine + H+ → CO2 + Agmatine in the cytosol. L-Arginine carboxy-lyase (EC 4.1.1.19), no gene assigned.
- H2O + Agmatine → Urea + Putrescine in the cytosol. Agmatine amidinohydrolase (EC 3.5.3.11), no gene assigned.
- NAD + L-Proline ⇌ NADH + H+ + 1-Pyrroline-5-carboxylate in the cytosol. L-Proline:NAD+ 5-oxidoreductase (EC 1.5.1.2), no gene assigned.
- NADP + L-Proline ⇌ NADPH + H+ + 1-Pyrroline-5-carboxylate in the cytosol. L-Proline:NADP+ 5-oxidoreductase (EC 1.5.1.2), no gene assigned.
- 2-Oxoglutarate + N-Acetylornithine ⇌ L-Glutamate + 2-Acetamido-5-oxopentanoate in the cytosol. N2-Acetyl-L-ornithine:2-oxoglutarate aminotransferase (EC 2.6.1.11), no gene assigned.
- ATP + L-Glutamate + H+ ⇌ ADP + L-Glutamyl 5-phosphate in the cytosol. ATP:L-glutamate 5-phosphotransferase (EC 2.7.2.11), no gene assigned.
- NADP + Phosphate + L-Glutamate5-semialdehyde ⇌ NADPH + L-Glutamyl 5-phosphate in the cytosol. L-Glutamate-5-semialdehyde:NADP+ 5-oxidoreductase (phosphorylationg) (EC 1.2.1.41), no gene assigned.
- Acetyl-CoA + L-Glutamate → CoA + H+ + N-Acetyl-L-glutamate in the cytosol. Acetyl-CoA:L-glutamate N-acetyltransferase (EC 2.3.1.1), no gene assigned.
- L-Glutamate + N-Acetylornithine ⇌ Ornithine + N-Acetyl-L-glutamate in the cytosol. N2-Acetyl-L-ornithine:L-glutamate N-acetyltransferase (EC 2.3.1.35), no gene assigned.
- Ornithine + Carbamoylphosphate → Phosphate + 2 H+ + Citrulline in the cytosol. Carbamoyl-phosphate:L-ornithine carbamoyltransferase (EC 2.1.3.3), no gene assigned.
- ATP + H+ + N-Acetyl-L-glutamate ⇌ ADP + n-acetylglutamyl-phosphate in the cytosol. ATP:N-acetyl-L-glutamate 5-phosphotransferase (EC 2.7.2.8), no gene assigned.
- NADP + Phosphate + 2-Acetamido-5-oxopentanoate ⇌ NADPH + n-acetylglutamyl-phosphate in the cytosol. N-Acetyl-L-glutamate-5-semialdehyde:NADP+ 5-oxidoreductase (EC 1.2.1.38), no gene assigned.
- H2O + 4-Guanidinobutanamide → NH3 + 4-Guanidinobutanoate in the cytosol. 4-Guanidinobutanamide amidohydrolase (EC 3.5.1.4), no gene assigned.
- NAD + trans-4-Hydroxy-L-proline ⇌ NADH + H+ + 3-Hydroxy-L-1-pyrroline-5-carboxylate in the cytosol. trans-4-Hydroxy-L-proline:NAD+ 5-oxidoreductase (EC 1.5.1.2, 1.5.1.12), no gene assigned.
- NADP + trans-4-Hydroxy-L-proline ⇌ NADPH + H+ + 3-Hydroxy-L-1-pyrroline-5-carboxylate in the cytosol. trans-4-Hydroxy-L-proline:NADP+ 5-oxidoreductase (EC 1.5.1.2, 1.5.1.12), no gene assigned.